DTTP biosynthesis in Segetibacter aerophilus

Class: Pyrimidine metabolism. Proteins placed by automatic annotation (unreviewed entries).

Member: thymidylate synthase (EC 2.1.1.45). Genes: thyA (SAE01_10990, A0A512B9I8)
  dUMP + (6R)-5,10-methylene-5,6,7,8-tetrahydrofolate = 7,8-dihydrofolate + dTMP [RHEA:12104]
